A KEGG organism pathway
Organism: Streptococcus parauberis (Prokaryotes > Bacteria > Bacilli > Streptococcus)
The steps and any description are KEGG's general ones. This genome's genes are matched to them by orthology.

Reactions
* 1-Acyl-sn-glycerol 3-phosphate => Phosphatidate. Phosphatidate + CoA <=> 1-Acyl-sn-glycerol 3-phosphate + Acyl-CoA (R02241, EC 2.3.1.51). Catalysed by 1-acyl-sn-glycerol-3-phosphate acyltransferase: STP_1082.
* Glycerol => sn-Glycerol 3-phosphate. ATP + Glycerol <=> ADP + sn-Glycerol 3-phosphate (R00847, EC 2.7.1.30). Catalysed by glycerol kinase: dlpK (STP_0259).
* Acyl phosphate + sn-Glycerol 3-phosphate => 1-Acyl-sn-glycerol 3-phosphate. Acyl phosphate + sn-Glycerol 3-phosphate <=> 1-Acyl-sn-glycerol 3-phosphate + Orthophosphate (R12241, EC 2.3.1.275). Catalysed by acyl phosphate:glycerol-3-phosphate acyltransferase: STP_0881.
* 1,2-Diacyl-sn-glycerol => Phosphatidate. ATP + 1,2-Diacyl-sn-glycerol <=> ADP + Phosphatidate (R02240, EC 2.7.1.107). Catalysed by diacylglycerol kinase (ATP): STP_0486.
* Diglucosyldiacylglycerol => Glycerophosphoglycoglycerolipid. Phosphatidylglycerol + Diglucosyldiacylglycerol <=> 1,2-Diacyl-sn-glycerol + Glycerophosphoglycoglycerolipid (R05081, EC 2.7.8.20). Catalysed by lipoteichoic acid synthase: STP_0544.
* 1,2-Diacyl-sn-glycerol => 1,2-Diacyl-3-alpha-D-glucosyl-sn-glycerol. UDP-glucose + 1,2-Diacyl-sn-glycerol <=> UDP + 1,2-Diacyl-3-alpha-D-glucosyl-sn-glycerol (R10850, EC 2.4.1.337). Catalysed by 1,2-diacylglycerol 3-alpha-glucosyltransferase: STP_0344.
* 1,2-Diacyl-3-alpha-D-glucosyl-sn-glycerol => alpha-Kojibiosyldiacylglycerol. UDP-glucose + 1,2-Diacyl-3-alpha-D-glucosyl-sn-glycerol <=> UDP + alpha-Kojibiosyldiacylglycerol (R05164, EC 2.4.1.208). Catalysed by 1,2-diacylglycerol-3-alpha-glucose alpha-1,2-glucosyltransferase: STP_0343.
* alpha-Kojibiosyldiacylglycerol => Glycerophosphoglycoglycerolipid. Phosphatidylglycerol + alpha-Kojibiosyldiacylglycerol <=> 1,2-Diacyl-sn-glycerol + Glycerophosphoglycoglycerolipid (R10849, EC 2.7.8.20). Catalysed by lipoteichoic acid synthase: STP_0544.
* Glycerone => Glycerone phosphate. Phosphoenolpyruvate + Glycerone <=> Pyruvate + Glycerone phosphate (R01012, EC 2.7.1.121). Catalysed by phosphoenolpyruvate---glycerone phosphotransferase subunit DhaK: STP_0347; phosphoenolpyruvate---glycerone phosphotransferase subunit DhaL: STP_0349; phosphoenolpyruvate---glycerone phosphotransferase subunit DhaM: STP_0350.
* D-Glycerate => 2-Phospho-D-glycerate. D-Glycerate + ATP <=> 2-Phospho-D-glycerate + ADP (R08572, EC 2.7.1.165). Catalysed by glycerate 2-kinase: STP_1745.
* Acyl-[acyl-carrier protein] => Acyl phosphate. Acyl-[acyl-carrier protein] + Orthophosphate <=> Acyl phosphate + Acyl-carrier protein (R12240, EC 2.3.1.274). Catalysed by phosphate acyltransferase: STP_0022.

This pathway is Glycerolipid metabolism - Streptococcus parauberis.
KEGG pathway stk00561
Class: Metabolism > Lipid metabolism
